# Glycosylphosphatidylinositol (GPI)-anchor biosynthesis - Biomphalaria glabrata (bloodfluke planorb)
KEGG pathway bgt00563
Organism: Biomphalaria glabrata (bloodfluke planorb) (Eukaryotes > Animals > other Protostomes > Mollusks)
The steps and any description are KEGG's general ones. This genome's genes are matched to them by orthology.
Only part of this genome's gene assignments is listed here.
Class: Metabolism > Glycan biosynthesis and metabolism

Cell surface proteins can be attached to the cell membrane via the glycolipid structure called glycosylphosphatidylinositol (GPI) anchor. Hundreds of GPI-anchored proteins have been identified in many eukaryotes ranging from protozoa and fungi to mammals. All protein-linked GPI anchors share a common core structure, characterized by the substructure Man (a1-4) GlcN (a1-6) myo-inositol-1P-lipid. Biosynthesis of GPI anchors proceeds in three stages: (i) preassembly of a GPI precursor in the ER membrane, (ii) attachment of the GPI to the C-terminus of a newly synthesized protein in the lumen of the ER, and (iii) lipid remodeling and/or carbohydrate side-chain modifications in the ER and the Golgi. Defects of GPI anchor biosynthesis gene result in a genetic disorder, paroxysmal nocturnal hemoglobinuria.

## GPI-anchor remodeling (module M00983, complete in this genome)
Step 1: C22970 => C22971. C22970 + H2O <=> C22971 + Hexadecanoic acid (R13398, EC 3.-.-.-). Catalysed by GPI inositol-deacylase: 106078214.
Step 2: C22971 => C22963. C22971 + H2O <=> C22963 + Ethanolamine phosphate (R13399, EC 3.1.-.-). Catalysed by ethanolamine phosphate phosphodiesterase: 106079176.
Step 3: C22963 => C22964. C22963 + H2O <=> C22964 + Unsaturated fatty acid (R13394, EC 3.1.1.-). Catalysed by post-GPI attachment to proteins factor 3: 106060458.
Step 4: C22964 => C22965. Reaction R13396.

## GPI-anchor biosynthesis, core oligosaccharide (module M00065, partly present)
Step 1: 1-Phosphatidyl-D-myo-inositol => (GlcNAc)1 (Ino-P)1. UDP-N-acetyl-D-glucosamine + 1-Phosphatidyl-D-myo-inositol <=> UDP + G00143 (R05916, EC 2.4.1.198). Catalysed by phosphatidylinositol N-acetylglucosaminyltransferase subunit A: 106057550; phosphatidylinositol N-acetylglucosaminyltransferase subunit H: 106080260; phosphatidylinositol N-acetylglucosaminyltransferase subunit C: 106073762; phosphatidylinositol N-acetylglucosaminyltransferase subunit Q: 106078618; phosphatidylinositol N-acetylglucosaminyltransferase subunit P: 106061946; dolichol phosphate-mannose biosynthesis regulatory protein: 106060192.
Step 2: (GlcNAc)1 (Ino-P)1 => (GlcN)1 (Ino-P)1. Reaction R05917.
Step 3: (GlcN)1 (Ino-P)1 => (GlcN)1 (Ino(acyl)-P)1. G00144 + Palmitoyl-CoA <=> G00145 + CoA (R05918, EC 2.3.-.-). Catalysed by glucosaminylphosphatidylinositol acyltransferase: 106068948.
Step 4: (GlcN)1 (Ino(acyl)-P)1 => (GlcN)1 (Ino(acyl)-P)1 (Man)1. Dolichyl phosphate D-mannose + G00145 <=> Dolichyl phosphate + G00146 (R05919, EC 2.4.1.-). Catalysed by GPI mannosyltransferase 1 subunit M: 106071293; GPI mannosyltransferase 1 subunit X: 106074100.
Step 5: (GlcN)1 (Ino(acyl)-P)1 (Man)1 <=> (GlcN)1 (Ino(acyl)-P)1 (Man)2. G00146 + Dolichyl phosphate D-mannose <=> G13128 + Dolichyl phosphate (R12350, EC 2.4.1.-). Catalysed by GPI mannosyltransferase 2: 106069897.
Step 6: (GlcN)1 (Ino(acyl)-P)1 (Man)2 <=> (GlcN)1 (Ino(acyl)-P)1 (Man)2 (EtN)1 (P)1. G13128 + Phosphatidylethanolamine <=> G00148 + 1,2-Diacyl-sn-glycerol (R12351, EC 2.7.-.-). Catalysed by GPI ethanolamine phosphate transferase 1: 106061531.
Step 7: (GlcN)1 (Ino(acyl)-P)1 (Man)2 (EtN)1 (P)1 => (GlcN)1 (Ino(acyl)-P)1 (Man)3 (EtN)1 (P)1. Dolichyl phosphate D-mannose + G00148 <=> Dolichyl phosphate + G00149 (R05922, EC 2.4.1.-). Catalysed by GPI mannosyltransferase 3: 106058576.
Step 8: (GlcN)1 (Ino(acyl)-P)1 (Man)3 (EtN)1 (P)1 => (GlcN)1 (Ino(acyl)-P)1 (Man)3 (EtN)2 (P)2. Phosphatidylethanolamine + G00149 <=> 1,2-Diacyl-sn-glycerol + G13044 (R08107, EC 2.7.-.-). Catalysed by GPI ethanolamine phosphate transferase 3 subunit O: 106079727.
Step 9: (GlcN)1 (Ino(acyl)-P)1 (Man)3 (EtN)2 (P)2 => (GlcN)1 (Ino(acyl)-P)1 (Man)3 (EtN)3 (P)3. Phosphatidylethanolamine + G13044 <=> 1,2-Diacyl-sn-glycerol + G13152 (R12702, EC 2.7.-.-). Catalysed by ethanolamine phosphate transferase 2 subunit G: 106058512.

## Further reactions
- (GlcN)1 (Ino-P)1 => 6-(alpha-D-glucosaminyl)-1D-myo-inositol. G00144 + H2O <=> 6-(alpha-D-glucosaminyl)-1D-myo-inositol + Phosphatidate (R06623, EC 3.1.4.50). Catalysed by glycosylphosphatidylinositol phospholipase D: 106061229.
- Dolichyl phosphate D-mannose + (GlcN)1 (Ino(acyl)-P)1 (Man)3 (EtN)1 (P)1 => (GlcN)1 (Ino(acyl)-P)1 (Man)4 (EtN)1 (P)1. Dolichyl phosphate D-mannose + G00149 <=> Dolichyl phosphate + G00140 (R07129, EC 2.4.1.-). Catalysed by GPI mannosyltransferase 4: 106071409.
- (GlcN)1 (Ino(acyl)-P)1 (Man)4 (EtN)1 (P)1 + Phosphatidylethanolamine => (GlcN)1 (Ino(acyl)-P)1 (Man)4 (EtN)2 (P)2. Phosphatidylethanolamine + G00140 <=> 1,2-Diacyl-sn-glycerol + G00141 (R05923, EC 2.7.-.-). Catalysed by GPI ethanolamine phosphate transferase 3 subunit O: 106079727.
- (GlcN)1 (Ino(acyl)-P)1 (Man)4 (EtN)2 (P)2 + Phosphatidylethanolamine => (GlcN)1 (Ino(acyl)-P)1 (Man)4 (EtN)3 (P)3. Phosphatidylethanolamine + G00141 <=> 1,2-Diacyl-sn-glycerol + G00151 (R05924, EC 2.7.-.-). Catalysed by ethanolamine phosphate transferase 2 subunit G: 106058512.
- C22972 => Hexadecanoic acid + C22966. C22972 + H2O <=> C22966 + Hexadecanoic acid (R12687, EC 3.-.-.-). Catalysed by GPI inositol-deacylase: 106078214.
- C22966 => C22967. C22966 + H2O <=> C22967 + Unsaturated fatty acid (R13395, EC 3.1.1.-). Catalysed by post-GPI attachment to proteins factor 3: 106060458.
- (GalNAc)1 (GlcN)1 (Man)3 (EtN)2 (P)2 (protein)1 (Ino-P)1 => (Gal)1 (GalNAc)1 (GlcN)1 (Man)3 (EtN)2 (P)2 (protein)1 (Ino-P)1. UDP-D-galactose + G13350 <=> UDP + G13351 (R13391, EC 2.4.1.62). Catalysed by ganglioside galactosyltransferase: 106051264.

## Other genes on the map
- 106066167: GPI-anchor transamidase subunit GAA1 [K05289]
- 106054530: GPI-anchor transamidase subunit K [K05290]
- 106070517: GPI-anchor transamidase subunit S [K05291]
- 106050333: GPI-anchor transamidase subunit T [K05292]
- 106061700: GPI-anchor transamidase subunit U [K05293]

## Modules complete in this genome
- GPI-anchor remodeling (M00983)
